GALK2: predicted functional interactions
Reactome functional interaction network. Organism: Homo sapiens.

- GALK2 has a predicted functional interaction (classifier score) with GALE (0.89), GALM (0.91), PGM1 (0.89).